model_violacein_fad (27410/group-assignment-2021-group_1_vibrio_natriegens_2021): Glycolysis / Gluconeogenesis
Organism: Vibrio natriegens NBRC 15636 = ATCC 14048 = DSM 759
24 reactions and 40 genes.
The model file names no subsystems; reactions are grouped by the subsystem or pathway that their identifiers have in BiGG, VMH, KEGG or MetaCyc, so a group may be only a fragment of its pathway.

1. Alcohol dehydrogenase (ethanol, NADP), EC 1.1.1.1, 1.1.1.184, 1.1.1.2
   Ethanol + NADP+ ⇌ Acetaldehyde + H+ + NADPH  (cytosol)
   Genes: WP_014234726.1 or WP_020335219.1

2. Enolase, EC 4.2.1.11
   D-Glycerate 2-phosphate ⇌ H2O + Phosphoenolpyruvate  (cytosol)
   Genes: WP_014232985.1

3. Pyruvate kinase, EC 2.7.1.40
   ADP + H+ + Phosphoenolpyruvate → ATP + Pyruvate  (cytosol)
   Genes: WP_014230734.1 or WP_014232490.1 or WP_020335623.1

4. L-lactate dehydrogenase, EC 1.1.1.27
   L-Lactate + NAD+ ⇌ H+ + NADH + Pyruvate  (cytosol)
   Genes: WP_014233519.1

5. Pyruvate dehydrogenase, EC 2.3.1.12
   CoA + NAD+ + Pyruvate → Acetyl-CoA + CO2 + NADH  (cytosol)
   Genes: WP_020336079.1 or (WP_014232944.1 and WP_014232946.1) or (WP_014234327.1 and WP_020334966.1) or (WP_020334975.1 and WP_020334977.1) or (WP_014232944.1 and WP_014232946.1 and WP_020333942.1)

6. Phosphoenolpyruvate synthase, EC 2.7.9.2
   ATP + H2O + Pyruvate → AMP + 2 H+ + Phosphoenolpyruvate + Phosphate  (cytosol)
   Genes: WP_020334436.1 or WP_020334978.1

7. Glycine-cleavage complex, EC 1.8.1.4
   NAD+ + Dihydrolipolprotein → H+ + NADH + Lipoylprotein  (cytosol)
   Genes: WP_020336079.1

8. Phosphoglycerate mutase, EC 5.4.2.12
   D-Glycerate 2-phosphate ⇌ 3-Phospho-D-glycerate  (cytosol)
   Genes: WP_014233217.1 or WP_020334227.1

9. Phosphoglycerate kinase, EC 2.7.2.3
   3-Phospho-D-glycerate + ATP ⇌ 3-Phospho-D-glyceroyl phosphate + ADP  (cytosol)
   Genes: WP_014233019.1

10. Glyceraldehyde-3-phosphate dehydrogenase, EC 1.2.1.59
   Glyceraldehyde 3-phosphate + NAD+ + Phosphate ⇌ 3-Phospho-D-glyceroyl phosphate + H+ + NADH  (cytosol)
   Genes: WP_014232584.1 or WP_020334051.1 or WP_020334141.1

11. Glyceraldehyde-3-phosphate dehydrogenase (NAD(P)+) (phosphorylating), EC 1.2.1.59
   3-Phospho-D-glyceroyl phosphate + H+ + NADPH → Glyceraldehyde 3-phosphate + NADP+ + Phosphate  (cytosol)
   Genes: WP_020334051.1

12. Fructose-bisphosphate aldolase, EC 4.1.2.13
   D-Fructose 1,6-bisphosphate ⇌ Dihydroxyacetone phosphate + Glyceraldehyde 3-phosphate  (cytosol)
   Genes: WP_014233018.1

13. Triose-phosphate isomerase, EC 5.3.1.1
   Dihydroxyacetone phosphate ⇌ Glyceraldehyde 3-phosphate  (cytosol)
   Genes: WP_020335791.1

14. Fructose-bisphosphatase, EC 3.1.3.11
   D-Fructose 1,6-bisphosphate + H2O → D-Fructose 6-phosphate + Phosphate  (cytosol)
   Genes: WP_020335825.1 or WP_024372772.1

15. Phosphofructokinase, EC 2.7.1.11
   ATP + D-Fructose 6-phosphate → ADP + D-Fructose 1,6-bisphosphate + H+  (cytosol)
   Genes: WP_014233238.1

16. Glucose-6-phosphate isomerase, EC 5.3.1.9
   D-Glucose 6-phosphate ⇌ D-Fructose 6-phosphate  (cytosol)
   Genes: WP_020334604.1

17. Glucose-6-phosphate phosphatase, EC 3.1.3.9
   D-Glucose 6-phosphate + H2O → D-Glucose + Phosphate  (cytosol)
   Genes: WP_020335081.1

18. Hexokinase (D-glucose:ATP), EC 2.7.1.2
   ATP + D-Glucose → ADP + D-Glucose 6-phosphate + H+  (cytosol)
   Genes: WP_014232474.1 or WP_020333369.1 or WP_020335259.1

19. 1,4-alpha-glucan branching enzyme (glycogen -> bglycogen), EC 2.4.1.18
   Glycogen → Branching glycogen  (cytosol)
   Genes: WP_020333473.1

20. Glycogen phosphorylase, EC 2.4.1.1
   Branching glycogen + Phosphate → D-Glucose 1-phosphate  (cytosol)
   Genes: WP_020333475.1

21. Glucose-1-phosphate adenylyltransferase, EC 2.7.7.27
   ATP + D-Glucose 1-phosphate + H+ → ADPglucose + Diphosphate  (cytosol)
   Genes: WP_014231328.1 or WP_020334926.1

22. Glycogen synthase (ADPGlc), EC 2.4.1.21
   ADPglucose → ADP + Glycogen + H+  (cytosol)
   Genes: WP_020332873.1 or WP_020335723.1

23. Glycogen phosphorylase
   Glycogen + Phosphate → D-Glucose 1-phosphate  (cytosol)
   Genes: WP_020333473.1 or WP_020333475.1

24. Glycogen debranching enzyme (bglycogen -> glycogen), EC 2.4.1.18
   Branching glycogen → Glycogen  (cytosol)
   Genes: WP_020333485.1